MapMan bin: Nutrient uptake > nitrogen assimilation > systemic nitrogen signalling
Species: Tripterygium wilfordii
Database: MapMan bin assignment (PLAZA 5.0)
Identifier: 25.1.1
Parent bin: Nutrient uptake > nitrogen assimilation
Child terms with annotated genes: Nutrient uptake > nitrogen assimilation > systemic nitrogen signalling > signalling polypeptide (CEP) (1); Nutrient uptake > nitrogen assimilation > systemic nitrogen signalling > CEP-receptor kinase (CEPR) (4); Nutrient uptake > nitrogen assimilation > systemic nitrogen signalling > signalling polypeptide (CEPD) (3)

Nutrient uptake > nitrogen assimilation > systemic nitrogen signalling > signalling polypeptide (CEP) (1):
- TWI56G0101

Nutrient uptake > nitrogen assimilation > systemic nitrogen signalling > CEP-receptor kinase (CEPR) (4):
TWI23G0129, TWI36G1158, TWI56G0211, TWI59G1417

Nutrient uptake > nitrogen assimilation > systemic nitrogen signalling > signalling polypeptide (CEPD) (3):
TWI14G1403, TWI23G0501, TWI59G0624
